Pentose and glucuronate interconversions - Manis javanica (Malayan pangolin)
KEGG pathway mjv00040
Organism: Manis javanica (Malayan pangolin) (Eukaryotes > Animals > Mammals > Pholidota)
The steps and any description are KEGG's general ones. This genome's genes are matched to them by orthology.
Class: Metabolism > Carbohydrate metabolism

Glucuronate pathway (uronate pathway) (module M00014, complete in this genome)
Step 1: UDP-glucose <=> UDP-glucuronate. UDP-glucose + H2O + 2 NAD+ <=> UDP-glucuronate + 2 NADH + 2 H+ (R00286, EC 1.1.1.22). Catalysed by UDPglucose 6-dehydrogenase: UGDH (108399182).
Step 2: UDP-glucuronate <=> beta-D-Glucuronoside. UDP-glucuronate + ROH <=> UDP + beta-D-Glucuronoside (R01383, EC 2.4.1.17). Catalysed by glucuronosyltransferase: 108388352, 118973958.
Step 3: beta-D-Glucuronoside => D-Glucuronate. H2O + beta-D-Glucuronoside <=> D-Glucuronate + Alcohol (R01478, EC 3.2.1.31). Catalysed by beta-glucuronidase: GUSB (108408940); klotho: KL (108409480).
Step 4: D-Glucuronate <=> L-Gulonate. L-Gulonate + NADP+ <=> D-Glucuronate + NADPH + H+ (R01481, EC 1.1.1.2). Catalysed by alcohol dehydrogenase (NADP+): AKR1A1 (108401896).
Step 5: L-Gulonate <=> 3-Dehydro-L-gulonate. L-Gulonate + NAD+ <=> 3-Dehydro-L-gulonate + NADH + H+ (R02640, EC 1.1.1.45). Catalysed by L-gulonate 3-dehydrogenase: CRYL1 (108405961).
Step 6: 3-Dehydro-L-gulonate <=> L-Xylulose. Reaction R01905. No gene is listed for this step.
Step 7: L-Xylulose <=> Xylitol. Xylitol + NADP+ <=> L-Xylulose + NADPH + H+ (R01904, EC 1.1.1.10). Catalysed by L-xylulose reductase: DCXR (108395252).
Step 8: Xylitol <=> D-Xylulose. Xylitol + NAD+ <=> D-Xylulose + NADH + H+ (R01896, EC 1.1.1.14). Catalysed by L-iditol 2-dehydrogenase: SORD (108400253).
Step 9: D-Xylulose <=> D-Xylulose 5-phosphate. ATP + D-Xylulose <=> ADP + D-Xylulose 5-phosphate (R01639, EC 2.7.1.17). Catalysed by xylulokinase: XYLB (108395098).

Further reactions
D-Glucose 1-phosphate => UDP-glucose. UTP + D-Glucose 1-phosphate <=> Diphosphate + UDP-glucose (R00289, EC 2.7.7.9). Catalysed by UTP--glucose-1-phosphate uridylyltransferase: UGP2 (108405703).
Xylitol <=> D-Xylose. Xylitol + NADP+ <=> D-Xylose + NADPH + H+ (R01431, EC 1.1.1.21). Catalysed by aldehyde reductase: AKR1B1 (108400068).
D-Xylose => D-Xylonolactone. D-Xylose + NADP+ <=> D-Xylonolactone + NADPH + H+ (R01430, EC 1.1.1.179). Catalysed by dihydrodiol dehydrogenase / D-xylose 1-dehydrogenase (NADP): DHDH (108400314).
D-Ribulose 5-phosphate <=> D-Xylulose 5-phosphate (R01529, EC 5.1.3.1). Catalysed by ribulose-phosphate 3-epimerase: RPE (108394311).
D-Ribulose <=> D-Ribulose 5-phosphate. ATP + D-Ribulose <=> ADP + D-Ribulose 5-phosphate (R01526, EC 2.7.1.47). Catalysed by D-ribulokinase: FGGY (108386279).
L-Arabitol <=> L-Arabinose. L-Arabitol + NAD+ <=> L-Arabinose + NADH + H+ (R01758, EC 1.1.1.21). Catalysed by aldehyde reductase: AKR1B1.
L-Arabitol <=> L-Arabinose. L-Arabitol + NADP+ <=> L-Arabinose + NADPH + H+ (R01759, EC 1.1.1.21). Catalysed by aldehyde reductase: AKR1B1.
D-Ribitol 5-phosphate <=> CDP-ribitol. CTP + D-Ribitol 5-phosphate <=> Diphosphate + CDP-ribitol (R02921, EC 2.7.7.40). Catalysed by D-ribitol-5-phosphate cytidylyltransferase: CRPPA (108397403).

Modules complete in this genome
Ascorbate biosynthesis, animals, glucose-1P => ascorbate (M00129)
Glucuronate pathway (uronate pathway) (M00014)
